Ectoine biosynthesis in Gracilibacillus halophilus YIM-C55.5

Class: Amine and polyamine biosynthesis. Proteins placed by automatic annotation (unreviewed entries).

Sub-pathway: L-ectoine from L-aspartate 4-semialdehyde
Step 1 of 3: diaminobutyrate--2-oxoglutarate transaminase (EC 2.6.1.76). Genes: J416_10616 (N4WB25)
  L-2,4-diaminobutanoate + 2-oxoglutarate = L-aspartate 4-semialdehyde + L-glutamate [RHEA:11160]
Step 2 of 3: diaminobutyrate acetyltransferase (EC 2.3.1.178). Genes: ectA (J416_10621, N4WPR8)
  L-2,4-diaminobutanoate + acetyl-CoA = (2S)-4-acetamido-2-aminobutanoate + CoA + H(+) [RHEA:16901]
Step 3 of 3: ectoine synthase (EC 4.2.1.108). Genes: ectC (J416_10611, N4W859)
  (2S)-4-acetamido-2-aminobutanoate = L-ectoine + H2O [RHEA:17281]
